Gluconeogenesis in Naegleria gruberi

Class: Carbohydrate biosynthesis. Proteins placed by automatic annotation (unreviewed entries).

Member: triose-phosphate isomerase (EC 5.3.1.1). Genes: NAEGRDRAFT_29287 (D2UXV2)
  D-glyceraldehyde 3-phosphate = dihydroxyacetone phosphate [RHEA:18585]
Member: phosphoenolpyruvate carboxykinase (ATP) (EC 4.1.1.49). Genes: NAEGRDRAFT_38463 (D2V8L0)
  oxaloacetate + ATP = phosphoenolpyruvate + ADP + CO2 [RHEA:18617]
